Pathway: Glutathione metabolism - Ectopseudomonas mendocina ymp
KEGG pathway pmy00480
Organism: Ectopseudomonas mendocina ymp (Prokaryotes > Bacteria > other Gammaproteobacteria > Ectopseudomonas)
Derived from the reference map by orthology, which does not show that the pathway is active here.
Class: Metabolism > Metabolism of other amino acids

Glutathione biosynthesis, glutamate => glutathione (module M00118, complete in this genome):
1. L-Glutamate => gamma-L-Glutamyl-L-cysteine. ATP + L-Glutamate + L-Cysteine <=> ADP + Orthophosphate + gamma-L-Glutamyl-L-cysteine (R00894, EC 6.3.2.2). Catalysed by glutamate---cysteine ligase: Pmen_0356; glutamate---cysteine ligase / carboxylate-amine ligase: Pmen_2301.
2. gamma-L-Glutamyl-L-cysteine => Glutathione. ATP + gamma-L-Glutamyl-L-cysteine + Glycine <=> ADP + Orthophosphate + Glutathione (R00497, EC 6.3.2.3). Catalysed by glutathione synthase: Pmen_0402.

Further reactions:
  5-Oxoproline => L-Glutamate. ATP + 5-Oxoproline + 2 H2O <=> ADP + Orthophosphate + L-Glutamate (R00251, EC 3.5.2.9). Catalysed by 5-oxoprolinase (ATP-hydrolysing) subunit A: Pmen_3378, Pmen_0807; 5-oxoprolinase (ATP-hydrolysing) subunit B: Pmen_3379; 5-oxoprolinase (ATP-hydrolysing) subunit C: Pmen_3380.
  NADPH + Glutathione disulfide => NADP+ + Glutathione. 2 Glutathione + NADP+ <=> Glutathione disulfide + NADPH + H+ (R00115, EC 1.8.1.7). Catalysed by glutathione reductase (NADPH): Pmen_2351.
  Glutathione => Glutathione disulfide. Hydrogen peroxide + 2 Glutathione <=> Glutathione disulfide + 2 H2O (R00274, EC 1.11.1.9). Catalysed by glutathione peroxidase: Pmen_3641, Pmen_1762, Pmen_1909.
  Glutathione => Cys-Gly + L-Glutamate. Glutathione + H2O <=> Cys-Gly + L-Glutamate (R00494, EC 3.4.19.13). Catalysed by gamma-glutamyltranspeptidase / glutathione hydrolase: Pmen_4193.
  Cys-Gly => Glycine + L-Cysteine. Cys-Gly + H2O <=> L-Cysteine + Glycine (R00899, EC 3.4.11.1, 3.4.11.2). Catalysed by leucyl aminopeptidase: Pmen_3527; aminopeptidase N: Pmen_2939.
  Glutathione + L-Amino acid => (5-L-Glutamyl)-L-amino acid + Cys-Gly. Glutathione + L-Amino acid <=> Cys-Gly + (5-L-Glutamyl)-L-amino acid (R01262, EC 2.3.2.2). Catalysed by gamma-glutamyltranspeptidase / glutathione hydrolase: Pmen_4193.
  RX + Glutathione => R-S-Glutathione. RX + Glutathione <=> Halide + R-S-Glutathione (R03522, EC 2.5.1.18). Catalysed by glutathione S-transferase: Pmen_3224, Pmen_2670, Pmen_0933, Pmen_1914.
  R-S-Glutathione => R-S-Cysteinylglycine + L-Glutamate. R-S-Glutathione + H2O <=> R-S-Cysteinylglycine + L-Glutamate (R03916, EC 2.3.2.2). Catalysed by gamma-glutamyltranspeptidase / glutathione hydrolase: Pmen_4193.
  R-S-Cysteinylglycine => S-Substituted L-cysteine + Glycine. R-S-Cysteinylglycine + H2O <=> S-Substituted L-cysteine + Glycine (R04951, EC 3.4.11.1, 3.4.11.2). Catalysed by leucyl aminopeptidase: Pmen_3527; aminopeptidase N: Pmen_2939.
  NADP+ => NADPH. Isocitrate + NADP+ <=> 2-Oxoglutarate + CO2 + NADPH + H+ (R00267, EC 1.1.1.42). Catalysed by isocitrate dehydrogenase: Pmen_2397, Pmen_2396.
  NADP+ => NADPH. beta-D-Glucose 6-phosphate + NADP+ <=> D-Glucono-1,5-lactone 6-phosphate + NADPH + H+ (R02736, EC 1.1.1.363, 1.1.1.49). Catalysed by glucose-6-phosphate 1-dehydrogenase: Pmen_3143, Pmen_4486.
  L-Ornithine => Putrescine. L-Ornithine <=> Putrescine + CO2 (R00670, EC 4.1.1.17). Catalysed by ornithine decarboxylase: Pmen_0801.

Compounds on the reference map, across all species:
NADPH; NADP+; Acetyl-CoA; L-Glutamate; Glycine; Glutathione; Ascorbate; L-Ornithine; L-Cysteine; Glutathione disulfide; Putrescine; L-Amino acid; Spermidine; gamma-L-Glutamyl-L-cysteine; Spermine; RX; Cys-Gly; Cadaverine; 5-Oxoproline; Trypanothione; R-S-Glutathione; Trypanothione disulfide; Bis-gamma-glutamylcystine; (5-L-Glutamyl)-L-amino acid; Dehydroascorbate; S-Substituted L-cysteine; S-Substituted N-acetyl-L-cysteine; R-S-Cysteinylglycine; Glutathionylspermidine; Glutathionylspermine; Bis(glutathionyl)spermine; Bis(glutathionyl)spermine disulfide; Aminopropylcadaverine; Glutathionylaminopropylcadaverine; Homotrypanothione; Homotrypanothione disulfide; Tryparedoxin; Tryparedoxin disulfide

Modules complete in this genome:
  Glutathione biosynthesis, glutamate => glutathione (M00118)

Related pathways:
  Arginine biosynthesis; Alanine, aspartate and glutamate metabolism; Cysteine and methionine metabolism; Taurine and hypotaurine metabolism; Cyanoamino acid metabolism
